# Akkermansia muciniphila Akk1376

Carbohydrate-active enzymes of this genome, by CAZy family (locus or protein name [GenBank protein]).
Taxonomy ID: 239935
Lineage: cellular organisms; Bacteria; Pseudomonadati; PVC group; Verrucomicrobiota; Verrucomicrobiia; Verrucomicrobiales; Akkermansiaceae; Akkermansia
Glycoside Hydrolases (GH) in 58 proteins; GlycosylTransferases (GT) in 53 proteins; Polysaccharide Lyases (PL) in 1 proteins; Carbohydrate Esterases (CE) in 4 proteins; Carbohydrate-Binding Modules (CBM) in 7 proteins

GH2
  J5W62_04495 [QWP13175.1]
  J5W62_08630 [QWP11776.1]
  J5W62_03005 [QWP12899.1]
  J5W62_01770 [QWP12665.1]
  J5W62_08635 [QWP11777.1]
GH2+CBM32
  J5W62_08640 [QWP11778.1]
GH3
  J5W62_11290 (NagZ) [QWP12273.1]
GH13
  J5W62_08515 (fragment) [QWP11755.1]
  J5W62_09305 [QWP11903.1]
  J5W62_09605 [QWP13521.1]
GH16
  J5W62_11285 [QWP12272.1]
  J5W62_03965 (fragment) [QWP13075.1]
GH20
  J5W62_10610 [QWP12144.1]
  J5W62_02240 [QWP12753.1]
  J5W62_11535 [QWP12320.1]
  J5W62_08650 [QWP11780.1]
  J5W62_04790 [QWP13229.1]
  J5W62_10145 [QWP12059.1]
  J5W62_09620 [QWP11961.1]
  J5W62_02105 [QWP12728.1]
  J5W62_10605 [QWP12143.1]
  J5W62_11455 [QWP12305.1]
  J5W62_05585 [QWP13377.1]
GH27
  J5W62_06440 [QWP11377.1]
GH29
  J5W62_02220 [QWP12750.1]
  J5W62_06405 [QWP11371.1]
  J5W62_04635 [QWP13198.1]
  J5W62_00050 [QWP12361.1]
GH31
  J5W62_09890 [QWP12011.1]
GH31+CBM32
  J5W62_05480 [QWP13356.1]
GH33
  J5W62_09725 [QWP11980.1]
  J5W62_03400 [QWP12970.1]
GH35
  J5W62_04230 [QWP13124.1]
GH35+CBM32
  J5W62_08740 [QWP11797.1]
GH36
  J5W62_02885 (fragment) [QWP12876.1]
  J5W62_04700 [QWP13211.1]
  J5W62_02890 (fragment) [QWP12877.1]
  J5W62_01355 [QWP12594.1]
GH43
  J5W62_03835 [QWP13051.1]
GH57
  J5W62_09880 [QWP12009.1]
GH63
  J5W62_06835 (fragment) [QWP11445.1]
GH77
  J5W62_08435 [QWP11739.1]
GH84
  J5W62_00310 [QWP12403.1]
  J5W62_02305 [QWP12766.1]
GH89
  J5W62_00350 [QWP12410.1]
  J5W62_06630 [QWP11409.1]
GH95
  J5W62_01210 [QWP12566.1]
  J5W62_06065 [QWP11306.1]
GH97
  J5W62_07425 [QWP11555.1]
GH105
  J5W62_04765 [QWP13224.1]
GH109
  J5W62_05065 [QWP13280.1]
GH110
  J5W62_07675 [QWP11596.1]
GH177
  J5W62_06585 [QWP11405.1]
GH181
  J5W62_08070 [QWP11672.1]
GHnc
  J5W62_08990 [QWP13516.1]
  J5W62_00855 [QWP13450.1]
GT2
  J5W62_09380 [QWP11917.1]
  J5W62_02795 [QWP12859.1]
  J5W62_05180 [QWP13303.1]
  J5W62_05185 [QWP13304.1]
  J5W62_03480 [QWP12984.1]
  J5W62_04150 [QWP13109.1]
  J5W62_05805 [QWP13418.1]
  J5W62_11235 [QWP12263.1]
  J5W62_11175 [QWP12252.1]
  J5W62_05175 [QWP13302.1]
  J5W62_03475 [QWP12983.1]
  J5W62_11155 [QWP12248.1]
  J5W62_11220 [QWP12261.1]
  J5W62_04165 [QWP13112.1]
  J5W62_08240 [QWP11702.1]
  J5W62_05190 [QWP13305.1]
  J5W62_08235 [QWP11701.1]
  J5W62_11165 [QWP12250.1]
GT4
  J5W62_11210 [QWP12259.1]
  J5W62_11215 [QWP12260.1]
  J5W62_07340 [QWP11540.1]
  J5W62_09885 [QWP12010.1]
  J5W62_11190 [QWP12255.1]
  J5W62_05840 [QWP13425.1]
  J5W62_02495 [QWP12802.1]
  J5W62_11185 [QWP12254.1]
  J5W62_04175 [QWP13114.1]
GT8
  J5W62_04145 [QWP13108.1]
  J5W62_05170 [QWP13301.1]
  J5W62_03485 [QWP12985.1]
  J5W62_05165 [QWP13300.1]
GT9
  J5W62_04155 [QWP13110.1]
GT10
  J5W62_04180 [QWP13115.1]
GT11
  J5W62_06170 [QWP11325.1]
GT19
  J5W62_10800 (LpxB) [QWP12180.1]
GT26
  J5W62_04845 [QWP13239.1]
GT28
  J5W62_03615 (MurG) [QWP13008.1]
  J5W62_05325 [QWP13330.1]
GT30
  J5W62_02665 [QWP12836.1]
GT32
  J5W62_06175 [QWP11326.1]
GT35
  J5W62_01465 (GlgP) [QWP12612.1]
GT51
  J5W62_06740 [QWP11427.1]
  J5W62_11385 [QWP12292.1]
  J5W62_01100 [QWP12545.1]
GT101
  J5W62_11170 [QWP12251.1]
GT119
  J5W62_03610 [QWP13007.1]
GTnc
  J5W62_04190 [QWP13117.1]
  J5W62_03505 [QWP12989.1]
  J5W62_05835 [QWP13424.1]
  J5W62_04000 [QWP13479.1]
  J5W62_06165 [QWP11324.1]
  J5W62_11195 [QWP12256.1]
  J5W62_03500 [QWP12988.1]
PL38
  J5W62_04270 (fragment) [QWP13131.1]
CE4
  J5W62_07865 [QWP11634.1]
CE9
  J5W62_05205 (NagA) [QWP13308.1]
CE11
  J5W62_10110 [QWP12052.1]
CE20
  J5W62_02555 [QWP12814.1]
CBM32+GH123
  J5W62_04385 [QWP13153.1]
CBM50
  J5W62_04480 [QWP13172.1]
CBM51+GH110
  J5W62_02700 [QWP12843.1]
CBMnc
  J5W62_07540 [QWP11574.1]